Regulon: LOC107431430 targets
Species: Ziziphus jujuba
Database: PlantRegMap
Product: auxin response factor 1
Method: promoter motif matches that lie in conserved elements or pass the FunTFBS conservation filter

Targets with a functional binding site (FunTFBS) (13):
LOC107406101, LOC107406517, LOC107412381, LOC107413137, LOC107416340, LOC107419706, LOC107419992, LOC107420367, LOC107421758, LOC107423261, LOC107431107, LOC107431118, LOC107432422

Targets with a motif in a conserved element (62):
LOC107403412 LOC107403560 LOC107403879 LOC107406351 LOC107406584 LOC107407254 LOC107407385 LOC107410407 LOC107410730 LOC107411496 LOC107414403 LOC107415259 LOC107415284 LOC107416798 LOC107417077 LOC107417605 LOC107417869 LOC107418420 LOC107419131 LOC107419700 LOC107419907 LOC107419972 LOC107420039 LOC107420136 LOC107420736
LOC107421126 LOC107421611 LOC107421705 LOC107422238 LOC107423564 LOC107423681 LOC107424106 LOC107424140 LOC107424648 LOC107425000 LOC107425148 LOC107425164 LOC107426571 LOC107428073 LOC107428214 LOC107428248 LOC107429275 LOC107429394 LOC107429579 LOC107430006 LOC107430150 LOC107430404 LOC107431192 LOC107431468 LOC107432685
LOC107433170 LOC107433211 LOC107433322 LOC107433593 LOC107433847 LOC107433904 LOC107434220 LOC107434234 LOC107434844 LOC107434924 LOC107435274 LOC107435520
